Organism: Quercus lobata
Source: ValleyoakCyc enzyme list, placed on PMN pathways by enzyme name (computationally predicted pathway/genome database)

Reactions in order:
1. H+ + sulfate + ATP => adenosine 5'-phosphosulfate + diphosphate (EC 2.7.7.4)
   enzyme: sulfate adenylyltransferase, encoded by QL06P000092, QL06P000744, QL02P011178, QL02P011257
2. adenosine 5'-phosphosulfate + ATP => H+ + 3'-phosphoadenylyl-sulfate + ADP (EC 2.7.1.25)
   enzyme: adenylyl-sulfate kinase, encoded by QL07P018306, QL11P030465

Genes (6): QL06P000092, QL06P000744, QL02P011178, APS2, QL07P018306, APK

The pathway described above is: sulfate activation for sulfonation

Identifier: PWY-5340
Synonyms: sulfation pathway
Pathway class: Sulfur Compound Metabolism; Metabolite Activation
Evidence in the reference record: experimental

Summary (from the reference record of this pathway):
General Background The sulfonation of biological compounds (sulfoconjugation) is a fundamental metabolic process, in which a sulfate group is added to an oxygen moiety to form a sulfate ester bond. The sulfonation of biomolecules occurs widely and results in a dramatic change in the physicochemical property of the sulfonated compounds. Sulfonated macromolecules such as a glycosaminoglycan, heparin or a glucosinolate are involved in many important processes, such as cell adhesion, hemostasis, the viscoelastic properties of connective tissue, and plant defense mechanisms. The sulfonation of tyrosine residues has been established as a post-translational modification for many secretory and membrane proteins (see MONOMER-12487) and sulfated versions of lipids such as sphingolipids and galactoglycerolipids are found in the brain, peripheral nerves, and reproductive tissues of mammals. In addition, sulfoconjugation is important in the biotransformation of many low molecular weight compounds such as neurotransmitters and hormones, including catecholamines, iodothyronines, and steroids, and in the production of plant secondary metabolites, such as glucosinolates. Another role for sulfonation is the detoxification and removal of drugs and xenobiotics compounds [PMID 9668121]. About This Pathway In the course of sulfonation, inorganic sulfate must be activated prior to being transferred to an acceptor molecule [PMID 13851709]. In many organisms, including plants and mammals, 3'-phosphoadenylyl-sulfate (PAPS) is used as the universal sulfonate donor for all sulfotransferase reactions [PMID 13575436, 6107250]. The activation of inorganic sulfate to form PAPS is achieved by the concerted action of two enzymes. The first step is catalyzed by CPLX0-7428 (also known as ATP-sulfurylase) and involves the reaction of inorganic sulfate with ATP to form adenosine 5'-phosphosulfate (APS) and inorganic pyrophosphate (PPi). This enzyme has an unfavorable equilibrium (Keq ~ 10^-7 M) in the direction of APS formation, and it has been postulated that the reaction is driven by the hydrolysis of PPi by a ubiquitous inorganic pyrophosphatase [PMID 2821345]. In Escherichia coli K12 it was found that the enzymes couples the formation of APS to hydrolysis of GTP [PMID 8117661]. The second step is catalyzed by CPLX0-7428 and involves the reaction of APS with ATP to form PAPS and ADP. It should be mentioned that in plants most of the APS is used for biosynthesis of L-cysteine and L-methionine via the further reduction of APS to sulfide (see sulfate reduction II (assimilatory)). In mammals, however, all of the APS is converted to PAPS and used for sulfonation. In bacteria, fungi, yeast and plants the two enzymes are found as separate polypeptide chains. In mammals the enzymes are physically linked on a single bifunctional protein [PMID 8180221]. For an extensive list of sulfonation reactions using 3'-phosphoadenylyl-sulfate, please look at that compound's page.
